Non-homologous end-joining - Gracilinanus agilis (agile gracile opossum)
KEGG pathway gas03450
Organism: Gracilinanus agilis (agile gracile opossum) (Eukaryotes > Animals > Mammals > Didelphimorphia)
Genes are placed on KEGG's reference pathway by orthology. The organism may not use every step.
Class: Genetic Information Processing > Replication and repair

Genes:
DNTT (123236341): DNA nucleotidylexotransferase [K00977; EC 2.7.7.31]
POLL (123236240): DNA polymerase lambda [K03512; EC 2.7.7.7, 4.2.99.-]
FEN1 (123251664): flap endonuclease 1 [K04799; EC 3.1.-.-]
PRKDC (123253625): DNA-dependent protein kinase catalytic subunit [K06642; EC 2.7.11.1]
LIG4 (123239858): DNA ligase 4 [K10777; EC 6.5.1.1]
MRE11 (123241332): double-strand break repair protein MRE11 [K10865]
RAD50 (123237627): DNA repair protein RAD50 isoform X1 [K10866; EC 3.6.-.-]
XRCC6 (123249122): X-ray repair cross-complementing protein 6 isoform X1 [K10884]
XRCC5 (123242728): ATP-dependent DNA helicase 2 subunit 2 [K10885]
XRCC4 (123251363): DNA-repair protein XRCC4 [K10886]
DCLRE1C (123248977): DNA cross-link repair 1C protein [K10887; EC 3.1.-.-]
NHEJ1 (123242737): non-homologous end-joining factor 1 [K10980]
